Pathway: One carbon pool by folate - Mucilaginibacter rubeus
KEGG pathway mrub00670
Organism: Mucilaginibacter rubeus (Prokaryotes > Bacteria > Bacteroidota > Mucilaginibacter)
Projected from a reference pathway through KEGG orthologs, so not all of it need apply to this organism.
Class: Metabolism > Metabolism of cofactors and vitamins

Methionine degradation (module M00035, complete in this genome):
(1) L-Methionine => S-Adenosyl-L-methionine. Orthophosphate + Diphosphate + S-Adenosyl-L-methionine <=> ATP + L-Methionine + H2O (R00177, EC 2.5.1.6). Catalysed by S-adenosylmethionine synthetase: DEO27_001500.
(2) S-Adenosyl-L-methionine => S-Adenosyl-L-homocysteine. S-Adenosyl-L-methionine + DNA cytosine <=> S-Adenosyl-L-homocysteine + 5-Methylcytosine in DNA (R04858, EC 2.1.1.37). Catalysed by DNA (cytosine-5)-methyltransferase 1: DEO27_003290, DEO27_020045, DEO27_026495.
(3) S-Adenosyl-L-homocysteine => L-Homocysteine. S-Adenosyl-L-homocysteine + H2O <=> Adenosine + L-Homocysteine (R00192, EC 3.13.2.1). Catalysed by adenosylhomocysteinase: DEO27_001010.
(4) L-Serine + L-Homocysteine => L-Cystathionine. L-Serine + L-Homocysteine <=> L-Cystathionine + H2O (R01290, EC 4.2.1.22). Catalysed by cystathionine beta-synthase: DEO27_005630.

C1-unit interconversion, prokaryotes (module M00140, partly present):
(1) Tetrahydrofolate <=> 5,10-Methylenetetrahydrofolate. 5,10-Methylenetetrahydrofolate + Glycine + H2O <=> Tetrahydrofolate + L-Serine (R00945, EC 2.1.2.1). Catalysed by glycine hydroxymethyltransferase: DEO27_020315.
(2) 5,10-Methylenetetrahydrofolate <=> 5,10-Methenyltetrahydrofolate. 5,10-Methylenetetrahydrofolate + NADP+ <=> 5,10-Methenyltetrahydrofolate + NADPH (R01220, EC 1.5.1.5). Catalysed by methylenetetrahydrofolate dehydrogenase (NADP+) / methenyltetrahydrofolate cyclohydrolase: DEO27_009540.
(3) 5,10-Methenyltetrahydrofolate <=> 10-Formyltetrahydrofolate. 5,10-Methenyltetrahydrofolate + H2O <=> 10-Formyltetrahydrofolate + H+ (R01655, EC 3.5.4.9). Catalysed by methylenetetrahydrofolate dehydrogenase (NADP+) / methenyltetrahydrofolate cyclohydrolase: DEO27_009540.
(4) 10-Formyltetrahydrofolate <=> Tetrahydrofolate. Reaction R00943. No gene is listed for this step.

Further reactions:
- L-Cystathionine => L-Cysteine. L-Cystathionine + H2O <=> L-Cysteine + Ammonia + 2-Oxobutanoate (R01001, EC 4.4.1.1). Catalysed by cystathionine gamma-lyase: DEO27_002035.
- 5-Methyltetrahydrofolate <=> Tetrahydrofolate. 5-Methyltetrahydrofolate + L-Homocysteine <=> Tetrahydrofolate + L-Methionine (R00946, EC 2.1.1.13). Catalysed by 5-methyltetrahydrofolate--homocysteine methyltransferase: metH (DEO27_024340).
- Tetrahydrofolate <=> 5,10-Methylenetetrahydrofolate. [Protein]-S8-aminomethyldihydrolipoyllysine + Tetrahydrofolate <=> Dihydrolipoylprotein + 5,10-Methylenetetrahydrofolate + Ammonia (R04125, EC 2.1.2.10). Catalysed by glycine cleavage system T protein (aminomethyltransferase): gcvT (DEO27_025900).
- 5,10-Methylenetetrahydrofolate <=> Dihydrofolate. dUMP + 5,10-Methylenetetrahydrofolate <=> Dihydrofolate + dTMP (R02101, EC 2.1.1.45). Catalysed by thymidylate synthase: DEO27_005235.
- Dihydrofolate <=> Tetrahydrofolate. Tetrahydrofolate + NAD+ <=> Dihydrofolate + NADH + H+ (R00936, EC 1.5.1.3). Catalysed by dihydrofolate reductase: DEO27_005230.
- Dihydrofolate <=> Tetrahydrofolate. Tetrahydrofolate + NADP+ <=> Dihydrofolate + NADPH + H+ (R00939, EC 1.5.1.3). Catalysed by dihydrofolate reductase: DEO27_005230.
- 5,10-Methylenetetrahydrofolate => 5-Methyltetrahydrofolate. 5-Methyltetrahydrofolate + NAD+ <=> 5,10-Methylenetetrahydrofolate + NADH + H+ (R07168, EC 1.5.1.54). Catalysed by methylenetetrahydrofolate reductase (NADH): metF (DEO27_024350).
- 5,10-Methenyltetrahydrofolate => Folinic acid. Folinic acid <=> 5,10-Methenyltetrahydrofolate + H2O (R02300, EC 2.1.2.10). Catalysed by glycine cleavage system T protein (aminomethyltransferase): gcvT.
- 5,10-Methenyltetrahydrofolate <=> 5-Formiminotetrahydrofolate. 5-Formiminotetrahydrofolate + H+ <=> 5,10-Methenyltetrahydrofolate + Ammonia (R02302, EC 4.3.1.4). Catalysed by glutamate formiminotransferase / formiminotetrahydrofolate cyclodeaminase: ftcD (DEO27_023285).
- 5-Formiminotetrahydrofolate <=> Tetrahydrofolate. 5-Formiminotetrahydrofolate + L-Glutamate <=> Tetrahydrofolate + N-Formimino-L-glutamate (R02287, EC 2.1.2.5). Catalysed by glutamate formiminotransferase / formiminotetrahydrofolate cyclodeaminase: ftcD.
- 5,10-Methenyltetrahydrofolate => Tetrahydrofolate. 5'-Phosphoribosylglycinamide + 5,10-Methenyltetrahydrofolate + H2O <=> 5'-Phosphoribosyl-N-formylglycinamide + Tetrahydrofolate (R04326, EC 2.1.2.2). Catalysed by phosphoribosylglycinamide formyltransferase 1: purN (DEO27_030385).
- Folinic acid => Tetrahydrofolate. Folinic acid + L-Glutamate <=> Tetrahydrofolate + N-Formyl-L-glutamate (R03189, EC 2.1.2.5). Catalysed by glutamate formiminotransferase / formiminotetrahydrofolate cyclodeaminase: ftcD.
- 10-Formyltetrahydrofolate => Tetrahydrofolate. 10-Formyltetrahydrofolate + H2O <=> Formate + Tetrahydrofolate (R00944, EC 3.5.1.10). Catalysed by formyltetrahydrofolate deformylase: purU (DEO27_001235).
- 10-Formyltetrahydrofolate <=> Tetrahydrofolate. 10-Formyltetrahydrofolate + 5'-Phosphoribosylglycinamide <=> Tetrahydrofolate + 5'-Phosphoribosyl-N-formylglycinamide (R04325, EC 2.1.2.2). Catalysed by phosphoribosylglycinamide formyltransferase 1: purN.
- 10-Formyltetrahydrofolate <=> Tetrahydrofolate. 10-Formyltetrahydrofolate + 1-(5'-Phosphoribosyl)-5-amino-4-imidazolecarboxamide <=> Tetrahydrofolate + 1-(5'-Phosphoribosyl)-5-formamido-4-imidazolecarboxamide (R04560, EC 2.1.2.3). Catalysed by phosphoribosylaminoimidazolecarboxamide formyltransferase / IMP cyclohydrolase: purH (DEO27_030375).
- Folate => Tetrahydrofolate. Tetrahydrofolate + 2 NAD+ <=> Folate + 2 NADH + 2 H+ (R00937, EC 1.5.1.3). Catalysed by dihydrofolate reductase: DEO27_005230.
- Folate => Tetrahydrofolate. Tetrahydrofolate + 2 NADP+ <=> Folate + 2 NADPH + 2 H+ (R00940, EC 1.5.1.3). Catalysed by dihydrofolate reductase: DEO27_005230.
- Folate <=> Dihydrofolate. Dihydrofolate + NAD+ <=> Folate + NADH + H+ (R02235, EC 1.5.1.3). Catalysed by dihydrofolate reductase: DEO27_005230.
- Folate <=> Dihydrofolate. Dihydrofolate + NADP+ <=> Folate + NADPH + H+ (R02236, EC 1.5.1.3). Catalysed by dihydrofolate reductase: DEO27_005230.

Other genes on the map:
- gcvP (DEO27_001040): aminomethyl-transferring glycine dehydrogenase [K00281; EC 1.4.4.2]
- lpdA (DEO27_004100): dihydrolipoyl dehydrogenase [K00382; EC 1.8.1.4]
- lpdA (DEO27_023130): dihydrolipoyl dehydrogenase [K00382; EC 1.8.1.4]
- gcvH (DEO27_026015): glycine cleavage system H protein [K02437]

Modules complete in this genome:
- Tetrahydrofolate biosynthesis, GTP => THF (M00126)
- Methionine degradation (M00035)
- Cysteine biosynthesis, homocysteine + serine => cysteine (M00338)
- Glycine cleavage system (M00621)
